A KEGG organism pathway
Organism: Pseudotamlana carrageenivorans (Prokaryotes > Bacteria > Bacteroidota > Pseudotamlana)
The steps and any description are KEGG's general ones. This genome's genes are matched to them by orthology.

## Interactions and regulation (reference wiring, genes placed by orthology)
  Key: -> activation, -| inhibition, => induced expression, =| repressed expression, --- binding, -+- dissociation, ..> indirect effect, -/- lost interaction, ... state change.
  Nitrate/Nitrite/Cyanate is linked to the complex of C1A40_00385 [nrtD] + C1A40_00390 [nrtC] + C1A40_00395 [nrtB] + C1A40_00400 [nrtA] (relation type not given)
  Lipopolysaccharide is linked to the complex of C1A40_00995 [wzt] + C1A40_01005 [wzm] (relation type not given)
  Molybdate is linked to C1A40_14540 [modF] (relation type not given)
  Lipoprotein is linked to the complex of C1A40_17515 [lolD] + C1A40_06455 [lolC_E_F]/C1A40_10605 [lolC_E_F] (relation type not given)
  Lipopolysaccharide is linked to the complex of lptB + C1A40_17335 [lptG] + C1A40_17150 [lptF] (relation type not given)
  Phospholipid is linked to the complex of C1A40_04040 [mlaF] + C1A40_04035 [mlaE] + C1A40_14580 [mlaD] (relation type not given)

## Genes
  C1A40_00400: nitrate ABC transporter substrate-binding protein [K15576]
  C1A40_00395: nitrate ABC transporter permease [K15577]
  C1A40_00390: nitrate ABC transporter ATP-binding protein [K15578; EC 7.3.2.4]
  C1A40_00385: ABC transporter ATP-binding protein [K15579]
  C1A40_14540: ABC transporter [K05776]
  C1A40_14580: MCE family protein [K02067]
  C1A40_04035: ABC transporter permease [K02066]
  C1A40_04040: ABC transporter ATP-binding protein [K02065]
  C1A40_01005: ABC transporter permease [K09690]
  C1A40_00995: ABC transporter ATP-binding protein [K09691; EC 7.5.2.14]
  C1A40_06455: ABC transporter permease [K09808]
  C1A40_10605: transmembrane permease [K09808]
  C1A40_17515: lipoprotein-releasing system ATP-binding protein LolD [K09810; EC 7.6.2.-]
  C1A40_17150: YjgP/YjgQ family permease [K07091]
  C1A40_17335: hypothetical protein [K11720]
  lptB (C1A40_00760): LPS export ABC transporter ATP-binding protein [K06861; EC 7.5.2.5]
  C1A40_09200: cell division protein FtsX [K09811]
  C1A40_10575: phosphonate ABC transporter ATP-binding protein [K09812]
  C1A40_01320: antibiotic ABC transporter ATP-binding protein [K11085; EC 7.5.2.6]
  C1A40_00700: ABC transporter [K18889]
  C1A40_11755: antibiotic ABC transporter ATP-binding protein [K18890]
  C1A40_11915: peptidase C39 [K20344]
  C1A40_14270: peptidase C39 [K20344]

This pathway is ABC transporters - Pseudotamlana carrageenivorans.
KEGG pathway taj02010
Class: Environmental Information Processing > Membrane transport
